Purine biosynthesis in Synechococcus elongatus PCC 7942 FACHB-805

Genome GCF_000012525.1 (Cyanobacteriota); 18 of 20 orthologous groups present.

- PurF, Glutamine phosphoribosylpyrophosphate amidotransferase (COG0034; EC 2.4.2.14): SYNPCC7942_RS00020 (WP_011243803.1, 493 aa)
- PurD, Phosphoribosylamine-glycine ligase (COG0151; EC 6.3.4.13): SYNPCC7942_RS04760 (WP_011242929.1, 433 aa)
- PurN, Folate-dependent phosphoribosylglycinamide formyltransferase (COG0299; EC 2.1.2.2): SYNPCC7942_RS04925 (WP_011242896.1, 209 aa)
- PurT, Formate-dependent phosphoribosylglycinamide formyltransferase (COG0027; EC 2.1.2.-): SYNPCC7942_RS03015 (WP_011243247.1, 391 aa)
- PurU, Formyltetrahydrofolate hydrolase (COG0788; EC 3.5.1.10): SYNPCC7942_RS05175 (WP_011377827.1, 284 aa)
- PurL1, Phosphoribosylformylglycinamidine (FGAM) synthase, synthetase domain (COG0046; EC 6.3.5.3): SYNPCC7942_RS00015 (WP_011243804.1, 777 aa)
- PurL2, Phosphoribosylformylglycinamidine (FGAM) synthase, glutamine amidotransferase domain (COG0047; EC 6.3.5.3): SYNPCC7942_RS04235 (WP_011243032.1, 221 aa)
- PurS, Phosphoribosylformylglycinamidine (FGAM) synthase, PurS subunit (COG1828; EC 6.3.5.3): SYNPCC7942_RS04230 (WP_011377743.1, 89 aa)
- PurM, Phosphoribosylaminoimidazole (AIR) synthetase (COG0150; EC 6.3.3.1): SYNPCC7942_RS04395 (WP_011377763.1, 341 aa)
- PurK, Phosphoribosylaminoimidazole carboxylase (NCAIR synthetase) (COG0026; EC 6.3.4.18): SYNPCC7942_RS07305 (WP_011242442.1, 395 aa)
- PurE, Phosphoribosylcarboxyaminoimidazole (NCAIR) mutase (COG0041; EC 5.4.99.18): SYNPCC7942_RS02255 (WP_049749323.1, 187 aa)
- PurC, Phosphoribosylaminoimidazole-succinocarboxamide (SAICAR) synthase (COG0152; EC 6.3.2.6): SYNPCC7942_RS04770 (WP_011377791.1, 241 aa)
- PurB, Adenylosuccinate lyase (COG0015; EC 4.3.2.2): SYNPCC7942_RS01605 (WP_011377532.1, 431 aa)
- PurH, Phosphoribosylaminoimidazolecarboxamide formyltransferase (AICAR transformylase) (COG0138; EC 2.1.2.3): SYNPCC7942_RS02020 (WP_011377564.1, 513 aa)
- PurA, Adenylosuccinate synthase (COG0104; EC 6.3.4.4): SYNPCC7942_RS12245 (WP_011378451.1, 444 aa)
- GuaB, IMP dehydrogenase/GMP reductase (COG0516; EC 1.1.1.205): SYNPCC7942_RS09290 (WP_011244573.1, 387 aa)
- GuaA1, GMP synthase, glutamine amidotransferase domain (COG0518; EC 6.3.5.2): SYNPCC7942_RS00960 (WP_173282570.1, 528 aa), SYNPCC7942_RS07850 (WP_231621292.1, 233 aa)
- GuaA2, GMP synthase, PP-ATPase domain/subunit (COG0519; EC 6.3.5.2): SYNPCC7942_RS00960 (WP_173282570.1, 528 aa)
Not found in this genome: PurP (COG1759), PurO (COG3363)
